EMBL GEMs Pluralibacter gergoviae FB2: Aromatic Acid Breakdown
Organism: Pluralibacter gergoviae FB2
3 reactions and 9 genes.
The model file names no subsystems; reactions are grouped by the subsystem or pathway that their identifiers have in BiGG, VMH, KEGG or MetaCyc, so a group may be only a fragment of its pathway.

reaction | equation | compartment | EC | gene rule | PMID
HPA permease | H+ [periplasm] + 3 Hydroxyphenylacetic acid [periplasm] -> H+ [cytosol] + 3 Hydroxyphenylacetic acid [cytosol] | several | - | phnR or WP_043086238.1 | -
HPA monooxygenase | H+ + Nicotinamide adenine dinucleotide - reduced + O2 + 3 Hydroxyphenylacetic acid -> H2O + Nicotinamide adenine dinucleotide + 3-4-Dihydroxyphenylacetate | cytosol | 1.14.14.9 | WP_043086252.1 and WP_043086253.1 | -
Phenylacetic acid transport via outer membrane porin | Phenylacetic acid [extracellular space] <-> Phenylacetic acid [periplasm] | several | - | A8H26_RS22080 or A8H26_RS18115 or WP_043084769.1 or WP_043085706.1 or WP_043086604.1 | -

Genes: phnR, WP_043086238.1, WP_043086252.1, WP_043086253.1, A8H26_RS22080, A8H26_RS18115, WP_043084769.1, WP_043085706.1, WP_043086604.1